# LGR5
Organism: Equus caballus

Ligands in cell-cell communication lists:
RSPO1: listed by ConnectomeDB2025; inferred from the human pair; PMID 21693646, 21727895
RSPO2: listed by ConnectomeDB2025; inferred from the human pair; PMID 21693646, 21727895
RSPO3: listed by ConnectomeDB2025; inferred from the human pair; PMID 21693646, 21727895
RSPO4: listed by ConnectomeDB2025; inferred from the human pair; PMID 21693646, 21727895
WNT3A: listed by ConnectomeDB2025; inferred from the human pair; PMID 22473993